Arginine and proline metabolism - Bacteroides nordii
KEGG pathway bno00330
Organism: Bacteroides nordii (Prokaryotes > Bacteria > Bacteroidota > Bacteroides)
Genes are placed on KEGG's reference pathway by orthology. The organism may not use every step.
Class: Metabolism > Amino acid metabolism

## Proline biosynthesis, glutamate => proline (module M00015, complete in this genome)
Step 1: L-Glutamate => L-Glutamyl 5-phosphate. ATP + L-Glutamate <=> ADP + L-Glutamyl 5-phosphate (R00239, EC 2.7.2.11). Catalysed by glutamate 5-kinase: proB (K8P02_20660).
Step 2: L-Glutamyl 5-phosphate => L-Glutamate 5-semialdehyde. L-Glutamate 5-semialdehyde + Orthophosphate + NADP+ <=> L-Glutamyl 5-phosphate + NADPH + H+ (R03313, EC 1.2.1.41). Catalysed by glutamate-5-semialdehyde dehydrogenase: K8P02_20655.
Step 3: L-Glutamate 5-semialdehyde <=> (S)-1-Pyrroline-5-carboxylate. L-Glutamate 5-semialdehyde <=> (S)-1-Pyrroline-5-carboxylate + H2O (R03314). Non-enzymatic.
Step 4: (S)-1-Pyrroline-5-carboxylate <=> L-Proline. L-Proline + NADP+ <=> (S)-1-Pyrroline-5-carboxylate + NADPH + H+ (R01251, EC 1.5.1.2). Catalysed by pyrroline-5-carboxylate reductase: proC (K8P02_20810).

## Further reactions
L-Arginine => Agmatine. L-Arginine <=> Agmatine + CO2 (R00566, EC 4.1.1.19). Catalysed by arginine decarboxylase: speA (K8P02_19410).
(S)-1-Pyrroline-5-carboxylate <=> L-Proline. L-Proline + NAD+ <=> (S)-1-Pyrroline-5-carboxylate + NADH + H+ (R01248, EC 1.5.1.2). Catalysed by pyrroline-5-carboxylate reductase: proC.
N-Carbamoylputrescine => Putrescine. N-Carbamoylputrescine + H2O <=> Putrescine + CO2 + Ammonia (R01152, EC 3.5.1.53). Catalysed by N-carbamoylputrescine amidase: K8P02_07500.
Putrescine => N-Acetylputrescine. Acetyl-CoA + Putrescine <=> CoA + N-Acetylputrescine (R01154, EC 2.3.1.57). Catalysed by diamine N-acetyltransferase: K8P02_08435.
Agmatine => N1-[(S)-3-amino-3-carboxypropyl]agmatine. N1-[(S)-3-amino-3-carboxypropyl]agmatine + NADP+ + H2O <=> Agmatine + L-Aspartate 4-semialdehyde + NADPH + H+ (R13291, EC 1.5.1.55). Catalysed by carboxyaminopropylagmatine dehydrogenase: K8P02_03390.
N1-[(S)-3-amino-3-carboxypropyl]agmatine => N1-(3-Aminopropyl)agmatine. N1-[(S)-3-amino-3-carboxypropyl]agmatine <=> N1-(3-Aminopropyl)agmatine + CO2 (R13284, EC 4.1.1.127). Catalysed by carboxyaminopropylagmatine decarboxylase: nspC (K8P02_06555).
Creatinine <=> Creatine. Creatinine + H2O <=> Creatine (R01884, EC 3.5.2.10). Catalysed by creatinine amidohydrolase: K8P02_05300.
L-1-Pyrroline-3-hydroxy-5-carboxylate => Hydroxyproline. Hydroxyproline + NAD+ <=> L-1-Pyrroline-3-hydroxy-5-carboxylate + NADH + H+ (R03291, EC 1.5.1.2). Catalysed by pyrroline-5-carboxylate reductase: proC.
L-1-Pyrroline-3-hydroxy-5-carboxylate => Hydroxyproline. Hydroxyproline + NADP+ <=> L-1-Pyrroline-3-hydroxy-5-carboxylate + NADPH + H+ (R03293, EC 1.5.1.2). Catalysed by pyrroline-5-carboxylate reductase: proC.
L-erythro-4-Hydroxyglutamate => (4R)-4-Hydroxy-2-oxoglutarate. L-erythro-4-Hydroxyglutamate + 2-Oxoglutarate <=> (4R)-4-Hydroxy-2-oxoglutarate + L-Glutamate (R05052, EC 2.6.1.1). Catalysed by aspartate aminotransferase: K8P02_10950, K8P02_21475.

## Modules complete in this genome
Proline biosynthesis, glutamate => proline (M00015)
